[NiFe] hydrogenase maturation in Candidatus Formimonas warabiya

Class: Protein modification. Proteins placed by automatic annotation (unreviewed entries).

Member. Genes: DCMF_07350 (A0A3G1KQ75)
  C-terminal L-cysteinyl-[HypE protein] + carbamoyl phosphate + ATP + H2O = C-terminal S-carboxamide-L-cysteinyl-[HypE protein] + AMP + phosphate + diphosphate + H(+) [RHEA:55636]
